Hilpda
Organism: Mus musculus (translated from human by orthology)
Evidence: text mining, prediction, high-throughput screens or automatic expansion of pathway diagrams; not curated as such by hand
Identifier: Q9JLS0
Protein name: Hypoxia-inducible lipid droplet-associated protein

Text-mined or predicted regulation:
- E2f4 (Transcription factor E2F4) regulates transcription of Hilpda [HTRIdb, PAZAR, DoRothEA confidence D; PMID 17531812]
- Transcription factors without a cited paper, each regulates transcription of Hilpda: Epas1 [PAZAR, ReMap, DoRothEA confidence B]; Ets1, Foxp1, Tfap2c [PAZAR, DoRothEA confidence D]